MITF-M-dependent gene expression

Organism: Rattus norvegicus
Source: Reactome R-RNO-9856651

Inferred computationally, by protein orthology, from the curated human pathway; names of forms and residue numbers follow that pathway's proteins.

Parent pathway: MITF-M-regulated melanocyte development
Sub-pathways:
- Regulation of MITF-M-dependent genes involved in pigmentation
- Regulation of MITF-M-dependent genes involved in cell cycle and proliferation
- Regulation of MITF-M-dependent genes involved in apoptosis

References, PMID: 33438577, 7969139, 8265351, 30548162, 31575676, 19995375, 25670789, 21258399, 12730698, 24443471, 18786412, 31123060, 8262050, 8164694, 9819381, 1321344

Genes (sub-pathways included) (14): A0A8I5ZSZ6, Ctnnb1, Hdac1, Hint1, Lef1, Mitf, Myo5a, Myrip, Rab27a, Sin3a, Sytl2, Tcf7, Tcf7l1, Tcf7l2